Isopentenyl diphosphate biosynthesis via mevalonate pathway in Crassostrea virginica

Class: Isoprenoid biosynthesis. Proteins placed by automatic annotation (unreviewed entries).

Sub-pathway: isopentenyl diphosphate from (R)-mevalonate
Step 1 of 3: mevalonate kinase (EC 2.7.1.36). Genes: LOC111132335 (A0A8B8E844)
  (R)-mevalonate + ATP = (R)-5-phosphomevalonate + ADP + H(+) [RHEA:17065]

Not placed at a step:
Other members. Genes: LOC111127753 (A0A8B8DKK1), LOC111131711 (A0A8B8E4E0)
